Chorismate biosynthesis in Corynebacterium camporealensis

Class: Metabolic intermediate biosynthesis. Proteins placed by automatic annotation (unreviewed entries).

Sub-pathway: chorismate from D-erythrose 4-phosphate and phosphoenolpyruvate
Step 1 of 7: 3-deoxy-7-phosphoheptulonate synthase (EC 2.5.1.54). Genes: aroG (UL81_07905, A0A0F6QXG2)
  D-erythrose 4-phosphate + phosphoenolpyruvate + H2O = 7-phospho-2-dehydro-3-deoxy-D-arabino-heptonate + phosphate [RHEA:14717]
Step 2 of 7: 3-dehydroquinate synthase (EC 4.2.3.4). Genes: aroB (UL81_06460, A0A0F6QWZ0)
  7-phospho-2-dehydro-3-deoxy-D-arabino-heptonate = 3-dehydroquinate + phosphate [RHEA:21968]
Step 3 of 7: 3-dehydroquinate dehydratase (EC 4.2.1.10). Genes: aroQ2 (UL81_06455, A0A0F6TAN9)
  3-dehydroquinate = 3-dehydroshikimate + H2O [RHEA:21096]
Step 4 of 7: shikimate dehydrogenase (NADP(+)) (EC 1.1.1.25). Genes: aroE (UL81_06480, A0A0F6TB78)
  shikimate + NADP(+) = 3-dehydroshikimate + NADPH + H(+) [RHEA:17737]
Step 5 of 7: shikimate kinase (EC 2.7.1.71). Genes: aroK (UL81_06465, A0A0F6TAR4)
  shikimate + ATP = 3-phosphoshikimate + ADP + H(+) [RHEA:13121]
Step 6 of 7: 3-phosphoshikimate 1-carboxyvinyltransferase (EC 2.5.1.19). Genes: aroA (UL81_03195, A0A0F6QVW7)
  3-phosphoshikimate + phosphoenolpyruvate = 5-O-(1-carboxyvinyl)-3-phosphoshikimate + phosphate [RHEA:21256]
Step 7 of 7: chorismate synthase (EC 4.2.3.5). Genes: aroC (UL81_06470, A0A0F6QW71)
  5-O-(1-carboxyvinyl)-3-phosphoshikimate = chorismate + phosphate [RHEA:21020]
